Sulfur relay system - Allochromatium vinosum
KEGG pathway alv04122
Organism: Allochromatium vinosum (Prokaryotes > Bacteria > other Gammaproteobacteria > Allochromatium)
Projected from a reference pathway through KEGG orthologs, so not all of it need apply to this organism.
Class: Genetic Information Processing > Folding, sorting and degradation

Interactions and regulation (reference wiring, genes placed by orthology)
  Key: -> activation, -| inhibition, => induced expression, =| repressed expression, --- binding, -+- dissociation, ..> indirect effect, -/- lost interaction, ... state change.
  Alvin_1401 [iscS] -> Alvin_2600 [tusA]
  Alvin_2600 [tusA] -> dsrE
  dsrE -> dsrF; Alvin_0028 [tusE]
  Alvin_0028 [tusE] -> Alvin_1515 [mnmA] (binding/association)
  Alvin_1928 [moaD] --- Alvin_0496 [moeB]
  Alvin_1928 [moaD] -> Alvin_3107 [MOCS2B]
  Alvin_1401 [iscS] -> Alvin_0496 [moeB]
  dsrH -> dsrF

Genes
  Alvin_1401: cysteine desulfurase NifS [K04487; EC 2.8.1.7]
  Alvin_2600: SirA family protein [K04085; EC 2.8.1.-]
  dsrH (Alvin_1255): DsrH [K07237]
  dsrF (Alvin_1254): DsrF [K07236]
  dsrE (Alvin_1253): DsrE [K07235; EC 2.8.1.-]
  [EC:2.8.1.-]
  Alvin_0028: sulfur relay protein, TusE/DsrC/DsvC family [K11179; EC 2.8.1.-]
  Alvin_1515: tRNA (5-methylaminomethyl-2-thiouridylate)-methyltransferase [K00566; EC 2.8.1.13]
  Alvin_3107: molybdopterin biosynthesis MoaE protein [K03635; EC 2.8.1.12]
  Alvin_0575: molybdenum cofactor biosynthesis protein
  Alvin_3135: Radical SAM domain protein [K03639; EC 4.1.99.22]
  Alvin_1928: molybdopterin converting factor, subunit 1 [K03636]
  Alvin_0496: UBA/THIF-type NAD/FAD binding protein [K21029; EC 2.7.7.80]
  Alvin_2910: molybdenum cofactor biosynthesis protein
